Pathway: O-Antigen nucleotide sugar biosynthesis - Phyllobacterium zundukense
KEGG pathway pht00541
Organism: Phyllobacterium zundukense (Prokaryotes > Bacteria > Alphaproteobacteria > Phyllobacterium)
Derived from the reference map by orthology, which does not show that the pathway is active here.
Class: Metabolism > Glycan biosynthesis and metabolism

dTDP-L-Rha biosynthesis, Glc-1P => dTDP-L-Rha (module M00793, complete in this genome):
Step 1: D-Glucose 1-phosphate => dTDP-glucose. dTTP + D-Glucose 1-phosphate <=> Diphosphate + dTDP-glucose (R02328, EC 2.7.7.24). Catalysed by glucose-1-phosphate thymidylyltransferase: BLM14_22590.
Step 2: dTDP-glucose => dTDP-4-oxo-6-deoxy-D-glucose. dTDP-glucose <=> dTDP-4-oxo-6-deoxy-D-glucose + H2O (R06513, EC 4.2.1.46). Catalysed by dTDP-glucose 4,6-dehydratase: BLM14_22580.
Step 3: dTDP-4-oxo-6-deoxy-D-glucose <=> dTDP-4-dehydro-beta-L-rhamnose (R06514, EC 5.1.3.13). Catalysed by dTDP-4-dehydrorhamnose 3,5-epimerase: BLM14_12085, BLM14_22585.
Step 4: dTDP-4-dehydro-beta-L-rhamnose => dTDP-L-rhamnose. dTDP-L-rhamnose + NADP+ <=> dTDP-4-dehydro-beta-L-rhamnose + NADPH + H+ (R02777, EC 1.1.1.133). Catalysed by dTDP-4-dehydrorhamnose reductase: BLM14_22575.

GDP-D-Rha biosynthesis, GDP-Man => GDP-D-Rha (module M01018, complete in this genome):
Step 1: GDP-mannose => GDP-4-dehydro-6-deoxy-D-mannose. GDP-mannose <=> GDP-4-dehydro-6-deoxy-D-mannose + H2O (R00888, EC 4.2.1.47). Catalysed by GDPmannose 4,6-dehydratase: BLM14_19485.
Step 2: GDP-4-dehydro-6-deoxy-D-mannose => GDP-6-deoxy-D-mannose. GDP-6-deoxy-D-mannose + NAD+ <=> GDP-4-dehydro-6-deoxy-D-mannose + NADH + H+ (R03397, EC 1.1.1.281). Catalysed by GDP-4-dehydro-6-deoxy-D-mannose reductase: BLM14_22615. Alternatively: GDP-6-deoxy-D-mannose + NADP+ <=> GDP-4-dehydro-6-deoxy-D-mannose + NADPH + H+ (R03399, EC 1.1.1.281). Catalysed by GDP-4-dehydro-6-deoxy-D-mannose reductase: BLM14_22615.

CMP-KDO biosynthesis, ribulose-5P => CMP-KDO (module M00063, partly present):
Step 1: D-Ribulose 5-phosphate <=> D-Arabinose 5-phosphate. D-Arabinose 5-phosphate <=> D-Ribulose 5-phosphate (R01530, EC 5.3.1.13). Catalysed by arabinose-5-phosphate isomerase: BLM14_02965.
Step 2: D-Arabinose 5-phosphate => 3-Deoxy-D-manno-octulosonate 8-phosphate. 3-Deoxy-D-manno-octulosonate 8-phosphate + Orthophosphate <=> Phosphoenolpyruvate + D-Arabinose 5-phosphate + H2O (R03254, EC 2.5.1.55). Catalysed by 2-dehydro-3-deoxyphosphooctonate aldolase (KDO 8-P synthase): BLM14_08385.
Step 3: 3-Deoxy-D-manno-octulosonate 8-phosphate => 3-Deoxy-D-manno-octulosonate. Reaction R03350. No gene is listed for this step.
Step 4: 3-Deoxy-D-manno-octulosonate => CMP-3-deoxy-D-manno-octulosonate. CTP + 3-Deoxy-D-manno-octulosonate <=> Diphosphate + CMP-3-deoxy-D-manno-octulosonate (R03351, EC 2.7.7.38). Catalysed by 3-deoxy-manno-octulosonate cytidylyltransferase (CMP-KDO synthetase): BLM14_15375.

Further reactions:
* UDP-glucose => UDP-glucuronate. UDP-glucose + H2O + 2 NAD+ <=> UDP-glucuronate + 2 NADH + 2 H+ (R00286, EC 1.1.1.22). Catalysed by UDPglucose 6-dehydrogenase: BLM14_04640.
* N-Acetyl-D-mannosamine => N-Acetyl-D-mannosamine 6-phosphate. ATP + N-Acetyl-D-mannosamine <=> ADP + N-Acetyl-D-mannosamine 6-phosphate (R02705, EC 2.7.1.60). Catalysed by N-acetylmannosamine-6-phosphate 2-epimerase / N-acetylmannosamine kinase: BLM14_12385.
* D-Glucose 1-phosphate <=> CDP-glucose. CTP + D-Glucose 1-phosphate <=> Diphosphate + CDP-glucose (R00956, EC 2.7.7.33). Catalysed by glucose-1-phosphate cytidylyltransferase: BLM14_12075.
* UDP-N-acetyl-alpha-D-glucosamine => UDP-N-acetyl-2-amino-2-deoxy-D-glucuronate. UDP-N-acetyl-alpha-D-glucosamine + 2 NAD+ + H2O <=> UDP-N-acetyl-2-amino-2-deoxy-D-glucuronate + 2 NADH + 2 H+ (R00421, EC 1.1.1.136). Catalysed by UDP-N-acetyl-D-glucosamine dehydrogenase: BLM14_29745.
* UDP-2-acetamido-2-deoxy-alpha-D-ribo-hex-3-uluronate => UDP-2-acetamido-3-amino-2,3-dideoxy-alpha-D-glucuronate. UDP-2-acetamido-2-deoxy-alpha-D-ribo-hex-3-uluronate + L-Glutamate <=> UDP-2-acetamido-3-amino-2,3-dideoxy-alpha-D-glucuronate + 2-Oxoglutarate (R10141, EC 2.6.1.98). Catalysed by UDP-2-acetamido-2-deoxy-ribo-hexuluronate aminotransferase: BLM14_03625.
* D-Mannose 1-phosphate <=> GDP-mannose. GTP + D-Mannose 1-phosphate <=> Diphosphate + GDP-mannose (R00885, EC 2.7.7.13). Catalysed by mannose-1-phosphate guanylyltransferase / mannose-6-phosphate isomerase: BLM14_19490.
* D-Glucose 1-phosphate <=> UDP-glucose. UTP + D-Glucose 1-phosphate <=> Diphosphate + UDP-glucose (R00289, EC 2.7.7.9). Catalysed by UTP--glucose-1-phosphate uridylyltransferase: BLM14_02955.
* N-Acetyl-alpha-D-glucosamine 1-phosphate => UDP-N-acetyl-alpha-D-glucosamine. UTP + N-Acetyl-alpha-D-glucosamine 1-phosphate <=> Diphosphate + UDP-N-acetyl-alpha-D-glucosamine (R00416, EC 2.7.7.23). Catalysed by bifunctional UDP-N-acetylglucosamine pyrophosphorylase / glucosamine-1-phosphate N-acetyltransferase: BLM14_09020.

Modules complete in this genome:
* dTDP-L-Rha biosynthesis, Glc-1P => dTDP-L-Rha (M00793)
* GDP-D-Rha biosynthesis, GDP-Man => GDP-D-Rha (M01018)
